Organism: Monosiga brevicollis. Proteins placed by automatic annotation (unreviewed entries).

Other members. Genes: MONBRDRAFT_29293 (A9VAP0)

Pathway: IMP biosynthesis via salvage pathway (purine metabolism) in Monosiga brevicollis.
